Organism: Arcobacter caeni. Proteins placed by automatic annotation (unreviewed entries).

Other members. Genes: B0174_03270 (A0A363D3G1)

Pathway: phosphatidylglycerol biosynthesis (phospholipid metabolism) in Arcobacter caeni.
